Organism: Fervidobacterium pennivorans DSM 9078, genome GCF_000235405.2 (Thermotogota); 2 of 6 orthologous groups of one pathway present.

- ChiX, Type X secretion system peptidoglycan hydrolase component ChiX (COG6078): FERPE_RS07495 (WP_014452032.1, 190 aa), FERPE_RS10720 (WP_014452028.1, 224 aa)
- ZliS, Type X secretion system component, combines lysozyme-like N-acetylmuramidase GH108 and peptidoglycan hydrolase domains (COG3926): FERPE_RS07650 (WP_014452062.1, 253 aa)
Not found in this genome: ChiW (COG6077), ChiY (COG6079), ChiZ (COG6080), LydA (COG6081)

Pathway or system: Type X secretion system.
